# D-Amino acid metabolism - Dactylosporangium fulvum
KEGG pathway dfu00470
Organism: Dactylosporangium fulvum (Prokaryotes > Bacteria > Actinomycetota > Dactylosporangium)
Genes are placed on KEGG's reference pathway by orthology. The organism may not use every step.
Class: Metabolism > Metabolism of other amino acids

Reactions
* D-Arginine => 5-Guanidino-2-oxopentanoate. D-Arginine + Acceptor + H2O <=> 5-Guanidino-2-oxopentanoate + Ammonia + Reduced acceptor (R11018, EC 1.4.99.6). Catalysed by D-arginine dehydrogenase: Dfulv_42030.
* cis-4-Hydroxy-D-proline => 1-Pyrroline-4-hydroxy-2-carboxylate. cis-4-Hydroxy-D-proline + Oxygen <=> 1-Pyrroline-4-hydroxy-2-carboxylate + Hydrogen peroxide (R04221, EC 1.4.3.3). Catalysed by D-amino-acid oxidase: Dfulv_00805, Dfulv_07435.
* D-Arginine => D-Ornithine. D-Arginine + H2O <=> D-Ornithine + Urea (R02458, EC 3.5.3.10). Catalysed by guanidinobutyrase / D-arginase: speB (Dfulv_22455).
* D-Ornithine => 5-Amino-2-oxopentanoic acid. D-Ornithine + H2O + Oxygen <=> 5-Amino-2-oxopentanoic acid + Ammonia + Hydrogen peroxide (R02457, EC 1.4.3.3). Catalysed by D-amino-acid oxidase: Dfulv_00805, Dfulv_07435.
* D-Arginine => 5-Guanidino-2-oxopentanoate. D-Arginine + H2O + Oxygen <=> 5-Guanidino-2-oxopentanoate + Ammonia + Hydrogen peroxide (R02923, EC 1.4.3.3). Catalysed by D-amino-acid oxidase: Dfulv_00805, Dfulv_07435.
* L-Alanine <=> D-Alanine (R00401, EC 5.1.1.1). Catalysed by alanine racemase: alr (Dfulv_38060), alr (Dfulv_44150).
* D-Alanine => D-Alanyl-D-alanine. ATP + 2 D-Alanine <=> ADP + Orthophosphate + D-Alanyl-D-alanine (R01150, EC 6.3.2.4). Catalysed by D-alanine-D-alanine ligase: Dfulv_07550, Dfulv_38055.
* L-Aspartate <=> D-Aspartate (R00491, EC 5.1.1.13). Catalysed by aspartate racemase: Dfulv_29150.
* D-Glutamine => D-Glutamate. D-Glutamine + H2O <=> D-Glutamate + Ammonia (R01579, EC 3.5.1.2). Catalysed by phosphoribosylformylglycinamidine synthase subunit PurQ / glutaminase: purQ (Dfulv_46745).
* N-Acetyl-D-glutamate <=> N-Acetyl-L-glutamate (R13097, EC 5.1.1.25). Catalysed by L-Ala-D/L-Glu epimerase / N-acetyl-D-glutamate racemase: Dfulv_13200.
* D-Phenylalanine => Phenylpyruvate. D-Phenylalanine + H2O + Quinone <=> Phenylpyruvate + Ammonia + Hydroquinone (R01374, EC 1.4.5.1). Catalysed by D-amino-acid dehydrogenase: Dfulv_31510.
* D-Cysteine => Pyruvate. D-Cysteine + H2O <=> Hydrogen sulfide + Ammonia + Pyruvate (R01874, EC 4.4.1.15). Catalysed by D-cysteine desulfhydrase: Dfulv_26830.
* D-Proline => 1-Pyrroline-2-carboxylate. D-Proline + Oxygen <=> 1-Pyrroline-2-carboxylate + Hydrogen peroxide (R02894, EC 1.4.3.3). Catalysed by D-amino-acid oxidase: Dfulv_00805, Dfulv_07435.
* LL-2,6-Diaminoheptanedioate <=> meso-2,6-Diaminoheptanedioate (R02735, EC 5.1.1.7). Catalysed by diaminopimelate epimerase: dapF (Dfulv_08410).
* meso-2,6-Diaminoheptanedioate => L-Lysine. meso-2,6-Diaminoheptanedioate <=> L-Lysine + CO2 (R00451, EC 4.1.1.20). Catalysed by diaminopimelate decarboxylase: lysA (Dfulv_06660).
* D-Lysine <=> (2R,5S)-2,5-Diaminohexanoate (R02852, EC 5.4.3.3). Catalysed by beta-lysine 5,6-aminomutase alpha subunit: Dfulv_24925; beta-lysine 5,6-aminomutase beta subunit: Dfulv_24930.
